A KEGG organism pathway
Organism: Serpentinimonas maccroryi (Prokaryotes > Bacteria > Betaproteobacteria > Serpentinimonas)
Projected from a reference pathway through KEGG orthologs, so not all of it need apply to this organism.

Reactions:
- 1-Hydroxymethylnaphthalene => 1-Naphthaldehyde. 1-Hydroxymethylnaphthalene + NAD+ <=> 1-Naphthaldehyde + NADH + H+ (R06917, EC 1.1.1.1). Catalysed by alcohol dehydrogenase: yiaY (SMCB_1629).
- (2-Naphthyl)methanol => 2-Naphthaldehyde. (2-Naphthyl)methanol + NAD+ <=> 2-Naphthaldehyde + NADH + H+ (R06927, EC 1.1.1.1). Catalysed by alcohol dehydrogenase: yiaY.

The pathway described above: Naphthalene degradation - Serpentinimonas maccroryi
KEGG pathway cbab00626
Class: Metabolism > Xenobiotics biodegradation and metabolism
